# Vancomycin resistance - Erwinia tasmaniensis
KEGG pathway eta01502
Organism: Erwinia tasmaniensis (Prokaryotes > Bacteria > Enterobacteria > Erwinia)
Projected from a reference pathway through KEGG orthologs, so not all of it need apply to this organism.
Class: Human Diseases > Drug resistance: antimicrobial

Genes:
ddpX (ETA_27580): D-alanyl-D-alanine dipeptidase [K08641; EC 3.4.13.22]
ddl (ETA_07570): D-alanine-D-alanine ligase [K01921; EC 6.3.2.4]
dadB (ETA_15450): Alanine racemase, catabolic [K01775; EC 5.1.1.1]
murF (ETA_07510): UDP-N-acetylmuramoyl-tripeptide-D-alanyl-D-alanine ligase [K01929; EC 6.3.2.10]
mraY (ETA_07520): Phospho-N-acetylmuramoyl-pentapeptide-transferase [K01000; EC 2.7.8.13]
murG (ETA_07550): UDP-N-acetylglucosamine-N-acetylmuramyl-(pentapeptide) pyrophosphoryl-undecaprenol N-acetylglucosamine transferase [K02563; EC 2.4.1.227]
